Organism: Oryza australiensis

Inferred computationally, by protein orthology, from the curated rice pathway; names of forms and residue numbers follow that pathway's proteins.

Steps in order:

(1) Conversion of allantoin to allantoate
Equation: H2O + allantoin [endoplasmic reticulum lumen] => allantoate [endoplasmic reticulum lumen]
Catalyst: Homologues of Allantoinase [endoplasmic reticulum lumen], allantoinase activity (EC 3.5.2.5)
Where:
  allantoate = allantoic acid
  Homologues of Allantoinase = any of AuLcomp47574_c0_seq2, AuLcomp47574_c0_seq1, AuLcomp47559_c0_seq2, AuLcomp399803_c0_seq1, AuLcomp47559_c0_seq1
Leads to: step 2

(2) Conversion of allantoate to ureidoglycine
Equation: H2O + allantoate [endoplasmic reticulum lumen] => S-ureidoglycine [endoplasmic reticulum lumen] + CO2 [endoplasmic reticulum lumen] + NH4+ [endoplasmic reticulum lumen]
Catalyst: Homologues of Allantoate amidohydrolase [endoplasmic reticulum lumen], allantoate deiminase activity (EC 3.5.3.9)
Where:
  S-ureidoglycine = (S)-2-ureidoglycine zwitterion
  Homologues of Allantoate amidohydrolase = any of AuLcomp14708_c0_seq1, AuLcomp14713_c0_seq1
Leads to: step 3

(3) Conversion of ureidoglycine to ureidoglycolate
Equation: S-ureidoglycine [endoplasmic reticulum lumen] + H2O => S-(-)-Ureidoglycolate [endoplasmic reticulum lumen] + NH4+ [endoplasmic reticulum lumen]
Catalyst: Homologues of Ureidoglycine amidohydrolase [endoplasmic reticulum lumen], ureidoglycine aminohydrolase activity (EC 3.5.3.26)
Where:
  S-(-)-Ureidoglycolate = (-)-ureidoglycolic acid
  Homologues of Ureidoglycine amidohydrolase = any of AuLcomp30933_c0_seq1, AuLcomp30937_c0_seq1
Leads to: step 4

(4) Conversion of ureidoglycolate to glyoxylate
Equation: H2O + S-(-)-Ureidoglycolate [endoplasmic reticulum lumen] => glyoxylate [endoplasmic reticulum lumen] + CO2 [endoplasmic reticulum lumen] + NH4+ [endoplasmic reticulum lumen]
Catalyst: Homologues of Ureidoglycolate hydrolase [endoplasmic reticulum lumen], ureidoglycolate hydrolase activity (EC 3.5.1.116)
Where:
  glyoxylate = glyoxylic acid
  Homologues of Ureidoglycolate hydrolase = any of AuLcomp18228_c0_seq1, AuLcomp18229_c0_seq1
Leads to: step 5

(5) Conversion of glyoxylate to 2-hydroxy-3-oxopropanoic acid
Equation: glyoxylate => 2-hydroxy-3-oxopropanoic acid + CO2
Location: plastid stroma
Catalyst: Homologues of tartronate-semialdehyde synthase, tartronate-semialdehyde synthase activity (EC 4.1.1.47)
Where:
  Homologues of tartronate-semialdehyde synthase = any of AuLcomp22067_c0_seq2, AuLcomp22067_c0_seq1, AuLcomp22068_c0_seq1

Members (14): AuLcomp14708_c0_seq1, AuLcomp14713_c0_seq1, AuLcomp18228_c0_seq1, AuLcomp18229_c0_seq1, AuLcomp22067_c0_seq1, AuLcomp22067_c0_seq2, AuLcomp22068_c0_seq1, AuLcomp30933_c0_seq1, AuLcomp30937_c0_seq1, AuLcomp399803_c0_seq1, AuLcomp47559_c0_seq1, AuLcomp47559_c0_seq2, AuLcomp47574_c0_seq1, AuLcomp47574_c0_seq2

Name of the pathway: Allantoin degradation
Plant Reactome R-OAU-1119502; GO: allantoin catabolic process (GO:0000256)

Parent pathway: Amine and polyamine biosynthesis